Organism: Erigeron canadensis
Source: MapMan bin assignment (PLAZA 5.0)

Genes assigned to this bin (1):
- ECA248G2627

MapMan bin: Lipid metabolism > lipid degradation > fatty acid degradation > glyoxylate cycle > acetate-malate shunt > peroxisomal acetyl-CoA synthetase (ACN/BZU)
Identifier: 5.7.3.6.6.1
Parent bin: Lipid metabolism > lipid degradation > fatty acid degradation > glyoxylate cycle > acetate-malate shunt
